Galactose metabolism in Bacillus thuringiensis

Class: Carbohydrate metabolism. Proteins placed by automatic annotation (unreviewed entries).

Member: UDP-glucose 4-epimerase (EC 5.1.3.2). Genes: CAB88_28355 (A0A1W6WW46), CAB88_27360 (A0A1W6WWF3)
  UDP-alpha-D-glucose = UDP-alpha-D-galactose [RHEA:22168]
